Organism: Leminorella richardii. Proteins placed by automatic annotation (unreviewed entries).

Sub-pathway: protein N(6)-(lipoyl)lysine from octanoyl-[acyl-carrier-protein]
Step 1 of 2: lipoyl(octanoyl) transferase (EC 2.3.1.181). Genes: lipB (NCTC12151_02253, A0A2X4V8N9)
  octanoyl-[ACP] + L-lysyl-[protein] = N(6)-octanoyl-L-lysyl-[protein] + holo-[ACP] + H(+) [RHEA:17665]
Step 2 of 2: lipoyl synthase (EC 2.8.1.8). Genes: lipA (NCTC12151_02254, A0A2X4US72)
  [[Fe-S] cluster scaffold protein carrying a second [4Fe-4S](2+) cluster] + N(6)-octanoyl-L-lysyl-[protein] + 2 oxidized [2Fe-2S]-[ferredoxin] + 2 S-adenosyl-L-methionine + 4 H(+) = [[Fe-S] cluster scaffold protein] + N(6)-[(R)-dihydrolipoyl]-L-lysyl-[protein] + 4 Fe(3+) + 2 hydrogen sulfide + 2 5'-deoxyadenosine + 2 L-methionine + 2 reduced [2Fe-2S]-[ferredoxin] [RHEA:16585]

Pathway: protein lipoylation via endogenous pathway (protein modification) in Leminorella richardii.
